One subsystem of 536441.7 (emmamglass/ProbioticsAndWomensHealth), a genome-scale metabolic model of Chryseobacterium taklimakanense: 8 reactions and 15 genes.
The model file names no subsystems; reactions are grouped by the subsystem or pathway that their identifiers have in BiGG, VMH, KEGG or MetaCyc, so a group may be only a fragment of its pathway.
Gene identifiers with a prefix, such as tmp:F9Y86_09840, appear to be sequence matches in KEGG and can belong to other species.

- H2O2 + 2 GSH → 2 H2O + Oxidized glutathione in the cytosol. GLUTATHIONE PEROXIDASE 6 (EC 1.11.1.9), encoded by ctak:4412677_00508 or tmp:F9Y86_09840.
- NADP + Isocitrate → NADPH + CO2 + 2-Oxoglutarate in the cytosol. Isocitrate Dehydrogenase (Nadp+) (EC 1.1.1.42), encoded by ctak:4412677_00751.
- R-S-Glutathione + H2O ⇌ R-S-Cysteinylglycine + L-Glutamate in the cytosol. (5-Glutamyl)-peptide:amino-acid 5-glutamyltransferase (EC 2.3.2.2), encoded by ctak:4412677_00055.
- ATP + L-Glutamate + L-Cysteine → gamma-Glutamylcysteine + ADP + Phosphate + H+ in the cytosol. Gamma-Glutamylcysteine Synthetase (EC 6.3.2.2), encoded by ctak:4412677_00696.
- H2O + GSH ⇌ L-Glutamate + Cys-Gly in the cytosol. Glutathione Gamma-Glutamylaminopeptidase (EC 2.3.2.2, 3.4.19.13), encoded by ctak:4412677_00055.
- Cys-Gly + H2O ⇌ Glycine + L-Cysteine in the cytosol. L-cysteinylglycine dipeptidase (EC 3.4.11.1, 3.4.11.2, 3.4.11.23), encoded by cma:Cmaq_0930 or lvn:BWR22_06950 or tid:Thein_1728 or blq:L21SP5_02094 or nco:AAW31_09975 or asx:CDL62_03600 or ctak:4412677_00691 or ctak:4412677_00977 or grs:C7S20_11290 or ctak:4412677_02438.
- R-S-Cysteinylglycine + H2O ⇌ R-S-Alanine + Glycine in the cytosol. Cytosol Aminopeptidase (EC 3.4.11.1, 3.4.11.2, 3.4.11.23), encoded by cma:Cmaq_0930 or lvn:BWR22_06950 or tid:Thein_1728 or blq:L21SP5_02094 or nco:AAW31_09975 or asx:CDL62_03600 or ctak:4412677_00691 or ctak:4412677_00977 or grs:C7S20_11290 or ctak:4412677_02438.
- L-Amino acid + GSH ⇌ (5-L-Glutamyl)-L-amino acid + Cys-Gly in the cytosol. Glutathione:L-Amino-Acid 5-Glutamyltransferase (EC 2.3.2.2), encoded by ctak:4412677_00055.

Genes: cma:Cmaq_0930, lvn:BWR22_06950, tid:Thein_1728, blq:L21SP5_02094, nco:AAW31_09975, asx:CDL62_03600, ctak:4412677_00691, ctak:4412677_00977, grs:C7S20_11290, ctak:4412677_02438, ctak:4412677_00508, tmp:F9Y86_09840, ctak:4412677_00751, ctak:4412677_00696, ctak:4412677_00055

Subsystem: Glutathione metabolism